Organism: Pontivivens nitratireducens. Proteins placed by automatic annotation (unreviewed entries).

Member: 3-hydroxyisobutyrate dehydrogenase (EC 1.1.1.31). Genes: mmsB (G8E03_01730, A0A6G7VHX2)
  3-hydroxy-2-methylpropanoate + NAD(+) = 2-methyl-3-oxopropanoate + NADH + H(+) [RHEA:17681]

Pathway: L-valine degradation (amino-acid degradation) in Pontivivens nitratireducens.
